# beta-Lactam resistance - Thermoanaerobacterium thermosaccharolyticum DSM 571
KEGG pathway ttm01501
Organism: Thermoanaerobacterium thermosaccharolyticum DSM 571 (Prokaryotes > Bacteria > Clostridia > Thermoanaerobacterium)
Projected from a reference pathway through KEGG orthologs, so not all of it need apply to this organism.
Class: Human Diseases > Drug resistance: antimicrobial

[Interactions and regulation (reference wiring, genes placed by orthology)]
  Tthe_0527 [penP]/Tthe_2446 [penP] inhibits beta-Lactam antibiotics.
  beta-Lactam antibiotics inhibits Tthe_2367 [mrcA], Tthe_1127 [mrdA]/Tthe_1272 [mrdA] and Tthe_2577 [acrB].
  beta-Lactam antibiotics indirectly activates Tthe_2084 [oppB] group (Tthe_2084 [oppB], Tthe_2083 [oppC], Tthe_2082 [oppD], Tthe_2081 [oppF]).

[Genes]
  Tthe_2367: penicillin-binding protein, 1A family [K05366; EC 2.4.99.28, 3.4.16.4]
  Tthe_1127: penicillin-binding protein 2 [K05515; EC 3.4.16.4]
  Tthe_1272: penicillin-binding protein transpeptidase [K05515; EC 3.4.16.4]
  Tthe_2081: oligopeptide transport system ATP-binding protein [K10823]
  Tthe_2084: oligopeptide transport system permease protein [K15581]
  Tthe_2083: oligopeptide transport system permease protein [K15582]
  Tthe_2082: oligopeptide transport system ATP-binding protein [K15583]
  Tthe_0527: Peptidoglycan-binding domain 1 protein [K17836; EC 3.5.2.6]
  Tthe_2446: beta-lactamase [K17836; EC 3.5.2.6]
  Tthe_2577: multidrug efflux pump [K18138]
